A KEGG organism pathway
Organism: Pelodiscus sinensis (Chinese soft-shelled turtle) (Eukaryotes > Animals > Reptiles > Testudines)
The steps and any description are KEGG's general ones. This genome's genes are matched to them by orthology.

Interactions and regulation (reference wiring, genes placed by orthology)
* Key: -> activation, -| inhibition, => induced expression, =| repressed expression, --- binding, -+- dissociation, ..> indirect effect, -/- lost interaction, ... state change.
* the complex of IGF1R + INS -> IRS1/IRS4
* the complex of IGF1R + INS -> HRAS group (HRAS, KRAS, NRAS, MRAS, RRAS2, RRAS, 102447251 [KRAS]) (indirect effect)
* IRS1/IRS4 -> PIK3CA group (PIK3CA, PIK3CD, PIK3CB, PIK3R1, PIK3R3, PIK3R2, 102462482 [PIK3CA_B_D])
* PIK3CA group -> Phosphatidylinositol-3,4,5-trisphosphate (phosphorylation)
* Phosphatidylinositol-3,4,5-trisphosphate -> PDPK1
* PDPK1 -> AKT3/AKT1/AKT2 (phosphorylation)
* AKT3/AKT1/AKT2 -| the complex of TSC2 + TSC1 (phosphorylation)
* the complex of TSC2 + TSC1 -| RHEB
* RHEB -> the complex of RPTOR + DEPTOR/102449711 [DEPTOR] + MTOR + MLST8
* the complex of RPTOR + DEPTOR/102449711 [DEPTOR] + MTOR + MLST8 -> IGBP1; RPS6KB1/RPS6KB2
* the complex of RPTOR + DEPTOR/102449711 [DEPTOR] + MTOR + MLST8 -| ULK1/ULK2; ATG13 (phosphorylation)
* RPS6KB1/RPS6KB2 -| IRS1/IRS4 (indirect effect)
* IGBP1 -> PPP2CA/PPP2CB
* PPP2CA/PPP2CB -| ULK1/ULK2 (dephosphorylation)
* ULK1/ULK2 -> ATG2B/ATG2A; RB1CC1; ATG13; BECN1; AMBRA1; SMCR8 (phosphorylation)
* ULK1/ULK2 -> ATG14
* ULK1/ULK2 --- ATG101
* ATG13 -> ATG9A; ATG14; VMP1
* ATG13 --- RB1CC1; ATG101
* RB1CC1 -> ATG16L1/ATG16L2
* VMP1 -> BECN1
* BECN1 -> NRBF2; PIK3C3
* NRBF2 -> PIK3C3
* PIK3C3 -> 1-Phosphatidyl-D-myo-inositol (phosphorylation)
* ATG14 -> NRBF2
* ATG14 --- BECN1
* ATG2B/ATG2A --- WIPI2 group (WIPI2, WIPI1, WDR45B, WDR45)
* WIPI2 group -> ATG16L1/ATG16L2
* AMBRA1 -> BECN1 (phosphorylation)
* AMBRA1 -> TRAF6
* TRAF6 -> ULK1/ULK2 (ubiquitination)
* HRAS group -> PDPK1 (indirect effect)
* HRAS group -> RAF1
* RAF1 -> MAP2K1/MAP2K2 (phosphorylation)
* MAP2K1/MAP2K2 -> MAPK1/MAPK3 (phosphorylation)
* MAPK1/MAPK3 -> the complex of TSC2 + TSC1 (phosphorylation)
* PTEN -| Phosphatidylinositol-3,4,5-trisphosphate (dephosphorylation)
* DEPTOR/102449711 [DEPTOR] -| MTOR
* the complex of TBK1 + TANK -> SMCR8 (phosphorylation)
* the complex of C9orf72 + WDR41 + SMCR8 -> RAB8A/RAB39B/102456424 [RAB39B]
* RAB8A/RAB39B/102456424 [RAB39B] --- GDP
* RAB8A/RAB39B/102456424 [RAB39B] --- GTP
* RAB8A/RAB39B/102456424 [RAB39B] -> SQSTM1
* RAB1A/102458629 [RAB1A] -> C9orf72
* C9orf72 --- ULK1/ULK2; ATG13; RB1CC1
* HIF1A -> DDIT4; BNIP3 (indirect effect)
* BNIP3 -| RHEB; the complex of BCL2 + BCL2L1
* the complex of BCL2 + BCL2L1 -| BECN1
* DDIT4 -> the complex of TSC2 + TSC1
* PRKCD -> MAPK9/MAPK8/MAPK10
* MAPK9/MAPK8/MAPK10 -| the complex of BCL2 + BCL2L1 (phosphorylation)
* the complex of 102449038 [RRAGA_B] + RRAGC/RRAGD -> the complex of RPTOR + DEPTOR/102449711 [DEPTOR] + MTOR + MLST8
* MLST8 --- MTOR
* STK11 -> PRKAA1/PRKAA2 (phosphorylation)
* PRKAA1/PRKAA2 -> the complex of TSC2 + TSC1 (phosphorylation)
* PRKAA1/PRKAA2 -| RPTOR (phosphorylation)
* RPTOR --- MTOR
* CAMKK2 -> PRKAA1/PRKAA2 (phosphorylation)
* MAP3K7 -> PRKAA1/PRKAA2 (phosphorylation)
* PRKACB/PRKACA -| PRKAA1/PRKAA2; ULK1/ULK2; ATG13; GABARAP group (GABARAP, GABARAPL2, GABARAPL1, MAP1LC3A, MAP1LC3B, MAP1LC3C, 102445122 [MAP1LC]) (phosphorylation)
* ITPR1 -| BECN1
* TP53INP2 -> VMP1; GABARAP group
* STX17 -> ATG14
* SUPT20H -> ATG9A
* SH3GLB1 -> UVRAG; ATG9A
* UVRAG -| ATG14 (indirect effect)
* UVRAG -> RUBCN; BECN1
* RUBCN -| PIK3C3 (indirect effect)
* ERN2/ERN1 -> MAPK9/MAPK8/MAPK10 (indirect effect)
* EIF2AK3 phosphorylates EIF2S1
* EIF2AK4 phosphorylates EIF2S1
* DAPK1 group (DAPK1, DAPK2, DAPK3, 102460485 [DAPK]) -> BECN1 (phosphorylation)
* BAD -| the complex of BCL2 + BCL2L1
* HMGB1 -> BECN1
* PIK3R4 -> PIK3C3
* MTMR4/MTMR3 -| 1-Phosphatidyl-1D-myo-inositol 3-phosphate (dephosphorylation)
* 1-Phosphatidyl-1D-myo-inositol 3-phosphate -> WIPI2 group; ZFYVE1
* MTMR14 -| 1-Phosphatidyl-1D-myo-inositol 3-phosphate (dephosphorylation)
* ATG7 -> ATG12; GABARAP group
* ATG12 --- ATG5
* ATG10 -> ATG12
* ATG16L1/ATG16L2 --- the complex of ATG5 + ATG12
* RAB33B -> ATG16L1/ATG16L2
* the complex of ATG12 + ATG5 + ATG16L1/ATG16L2 -> ATG3
* the complex of ATG12 + ATG5 + ATG16L1/ATG16L2 -> GABARAP group (indirect effect)
* ATG3 -> GABARAP group
* PRKCQ -> GABARAP group (indirect effect)
* ATG4A group (ATG4A, ATG4C, ATG4B, ATG4D) -> GABARAP group
* CFLAR -| ATG3
* Phosphatidylethanolamine --- GABARAP group
* GABARAP group --- SQSTM1 group (SQSTM1, NBR1, OPTN, CALCOCO2, TAX1BP1, WDFY3)
* SQSTM1 group --- UBA52 group (UBA52, RPS27A, UBB, UBC, 102457923 [RP-L40e])
* STX17 --- SNAP29
* SNAP29 --- VAMP8
* YKT6 --- SNAP29
* SNAP29 --- STX7
* GABARAP group --- EPG5; PLEKHM1; VPS11 group (VPS11, VPS16, VPS18, VPS33A, VPS39, VPS41, 102444442 [VPS11]); BIRC6; GORASP2/GORASP1
* EPG5 --- RAB7A/RAB7B
* GORASP2/GORASP1 --- LAMP2/LAMP1
* VPS11 group --- RAB7A/RAB7B
* PLEKHM1 --- RAB7A/RAB7B

Genes
* PIK3C3 (102445385): phosphatidylinositol 3-kinase catalytic subunit type 3 [K00914; EC 2.7.1.137]
* PIK3CA (102448624): LOW QUALITY PROTEIN: phosphatidylinositol 4,5-bisphosphate 3-kinase catalytic subunit alpha isoform [K00922; EC 2.7.1.153]
* PIK3CD (102459577): phosphatidylinositol 4,5-bisphosphate 3-kinase catalytic subunit delta isoform [K00922; EC 2.7.1.153]
* PIK3CB (102461096): phosphatidylinositol 4,5-bisphosphate 3-kinase catalytic subunit beta isoform isoform X1 [K00922; EC 2.7.1.153]
* 102462482: phosphatidylinositol 4,5-bisphosphate 3-kinase catalytic subunit alpha isoform-like [K00922; EC 2.7.1.153]
* PTEN (102443573): phosphatidylinositol 3,4,5-trisphosphate 3-phosphatase and dual-specificity protein phosphatase PTEN [K01110; EC 3.1.3.16, 3.1.3.48, 3.1.3.67]
* CTSB (102453723): cathepsin B [K01363; EC 3.4.22.1]
* CTSL (102444883): cathepsin L1 [K01365; EC 3.4.22.15]
* 102463027: cathepsin L1-like [K01365; EC 3.4.22.15]
* CTSD (102448444): cathepsin D [K01379; EC 3.4.23.5]
* BAD (102450183): bcl2-associated agonist of cell death [K02158]
* BCL2 (102444136): apoptosis regulator Bcl-2 [K02161]
* PIK3R1 (102449585): phosphatidylinositol 3-kinase regulatory subunit alpha isoform X1 [K02649]
* PIK3R3 (102457516): phosphatidylinositol 3-kinase regulatory subunit gamma [K02649]
* PIK3R2 (102462122): phosphoinositide-3-kinase regulatory subunit alpha/beta/delta [K02649]
* HRAS (102457627): GTPase HRas isoform X1 [K02833]
* 102457923: ubiquitin [K02927]
* UBA52 (102463106): ubiquitin-60S ribosomal protein L40 isoform X1 [K02927]
* RPS27A (102461945): ubiquitin-40S ribosomal protein S27a [K02977]
* TRAF6 (102463398): TNF receptor-associated factor 6 [K03175; EC 2.3.2.27]
* EIF2S1 (102447545): translation initiation factor 2 subunit 1 [K03237]
* PRKACB (102454969): cAMP-dependent protein kinase catalytic subunit beta isoform X1 [K04345; EC 2.7.11.11]
* PRKACA (102458631): cAMP-dependent protein kinase catalytic subunit alpha isoform X2 [K04345; EC 2.7.11.11]
* RAF1 (102458748): RAF proto-oncogene serine/threonine-protein kinase isoform X1 [K04366; EC 2.7.11.1]
* MAP2K1 (102443595): dual specificity mitogen-activated protein kinase kinase 1 isoform X1 [K04368; EC 2.7.12.2]
* MAP2K2 (102457075): dual specificity mitogen-activated protein kinase kinase 2 [K04369; EC 2.7.12.2]
* MAPK1 (102453948): mitogen-activated protein kinase 1 [K04371; EC 2.7.11.24]
* MAPK3 (142825561): mitogen-activated protein kinase 3 [K04371; EC 2.7.11.24]
* PPP2CA (102446185): serine/threonine-protein phosphatase 2A catalytic subunit alpha isoform [K04382; EC 3.1.3.16]
* PPP2CB (102457538): serine/threonine-protein phosphatase 2A catalytic subunit beta isoform [K04382; EC 3.1.3.16]
* MAP3K7 (102450041): mitogen-activated protein kinase kinase kinase 7 isoform X1 [K04427; EC 2.7.11.25]
* MAPK9 (102453224): mitogen-activated protein kinase 9 isoform X1 [K04440; EC 2.7.11.24]
* MAPK8 (102459702): mitogen-activated protein kinase 8 isoform X1 [K04440; EC 2.7.11.24]
* MAPK10 (102460734): mitogen-activated protein kinase 10 isoform X1 [K04440; EC 2.7.11.24]
* AKT3 (102448379): RAC-gamma serine/threonine-protein kinase isoform X1 [K04456; EC 2.7.11.1]
* AKT1 (102453850): RAC-alpha serine/threonine-protein kinase [K04456; EC 2.7.11.1]
* AKT2 (106732780): RAC-beta serine/threonine-protein kinase [K04456; EC 2.7.11.1]
* INS (102445198): insulin [K04526]
* BCL2L1 (102460215): bcl-2-like protein 1 [K04570]
* RPS6KB1 (102458972): ribosomal protein S6 kinase beta-1 [K04688; EC 2.7.11.1]
* RPS6KB2 (102460281): ribosomal protein S6 kinase beta-2 isoform X1 [K04688; EC 2.7.11.1]
* CFLAR (102455949): CASP8 and FADD-like apoptosis regulator [K04724]
* ITPR1 (102462538): LOW QUALITY PROTEIN: inositol 1,4,5-trisphosphate-gated calcium channel ITPR1 [K04958]
* IGF1R (102455576): insulin-like growth factor 1 receptor [K05087; EC 2.7.10.1]
* TBK1 (102457979): serine/threonine-protein kinase TBK1 [K05410; EC 2.7.11.10]
* PRKCD (102451674): protein kinase C delta type isoform X1 [K06068; EC 2.7.11.13]
* PDPK1 (102460679): 3-phosphoinositide-dependent protein kinase 1 isoform X1 [K06276; EC 2.7.11.1]
* LAMP2 (102452111): lysosome-associated membrane glycoprotein 2 isoform X1 [K06528]
* LAMP1 (102462492): lysosome-associated membrane glycoprotein 1 [K06528]
* IRS4 (102457842): insulin receptor substrate 2 [K07187]
* PRKAA1 (102444277): 5'-AMP-activated protein kinase catalytic subunit alpha-1 isoform X1 [K07198; EC 2.7.11.31]
* PRKAA2 (102459596): 5'-AMP-activated protein kinase catalytic subunit alpha-2 isoform X1 [K07198; EC 2.7.11.31]
* MTOR (102451030): serine/threonine-protein kinase mTOR isoform X1 [K07203; EC 2.7.11.1]
* RPTOR (102450550): regulatory-associated protein of mTOR isoform X3 [K07204]
* TSC1 (102453047): hamartin isoform X2 [K07206]
* TSC2 (102448020): LOW QUALITY PROTEIN: tuberin [K07207]
* RHEB (102461522): GTP-binding protein Rheb isoform X1 [K07208]
* STK11 (102460756): serine/threonine-protein kinase STK11 isoform X1 [K07298; EC 2.7.11.1]
* CAMKK2 (102462475): calcium/calmodulin-dependent protein kinase kinase 2 isoform X1 [K07359; EC 2.7.11.17]
* 102447251: LOW QUALITY PROTEIN: GTPase KRas-like [K07827]
* KRAS (102450646): GTPase KRas isoform X4 [K07827]
* NRAS (102447991): GTPase NRas [K07828]
* RRAS2 (102448013): ras-related protein R-Ras2 [K07830]
* RRAS (106731841): ras-related protein R-Ras isoform X1 [K07830]
* MRAS (102449741): ras-related protein M-Ras [K07831]
* RAB1A (102445537): ras-related protein Rab-1A [K07874]
* 102458629: ras-related protein ORAB-1-like [K07874]
* RAB7A (102450804): ras-related protein Rab-7a [K07897; EC 3.6.5.2]
* RAB7B (102463296): ras-related protein Rab-7b [K07898]
* RAB8A (102456567): ras-related protein Rab-8A isoform X1 [K07901]
* RAB33B (102461828): ras-related protein Rab-33B [K07920]
* 102456424: ras-related protein Rab-39B-like [K07925]
* RAB39B (102459527): ras-related protein Rab-39B [K07925]
* MLST8 (102451779): target of rapamycin complex subunit LST8 isoform X1 [K08266]
* HIF1A (102457736): hypoxia-inducible factor 1-alpha isoform X3 [K08268]
* ULK2 (102444812): serine/threonine-protein kinase ULK2 [K08269; EC 2.7.11.1]
* DDIT4 (102452588): DNA-damage-inducible transcript 4 [K08270]
* ATG13 (102447911): autophagy-related protein 13 isoform X1 [K08331]
* PIK3R4 (102454205): phosphoinositide 3-kinase regulatory subunit 4 [K08333; EC 2.7.11.1]
* BECN1 (102460442): beclin-1 [K08334]
* ATG12 (102447537): ubiquitin-like protein ATG12 [K08336]
* ATG7 (102462167): ubiquitin-like modifier-activating enzyme ATG7 isoform X1 [K08337]
* ATG5 (102456776): autophagy protein 5 isoform X1 [K08339]
* GABARAP (102444496): gamma-aminobutyric acid receptor-associated protein [K08341]
* GABARAPL2 (102449838): gamma-aminobutyric acid receptor-associated protein-like 2 isoform X3 [K08341]
* GABARAPL1 (102460066): gamma-aminobutyric acid receptor-associated protein-like 1 [K08341]
* ATG4A (102443632): cysteine protease ATG4A [K08342; EC 3.4.22.-]
* ATG4C (102445170): cysteine protease ATG4C isoform X1 [K08342; EC 3.4.22.-]
* ATG4B (102445356): cysteine protease ATG4B isoform X2 [K08342; EC 3.4.22.-]
* ATG4D (102457935): cysteine protease ATG4D-like [K08342; EC 3.4.22.-]
* ATG3 (102458795): ubiquitin-like-conjugating enzyme ATG3 [K08343]
* STX7 (102446847): syntaxin-7 [K08488]
* STX17 (102461031): syntaxin-17 [K08491]
* SNAP29 (102455914): synaptosomal-associated protein 29 [K08509]
* VAMP8 (102449617): vesicle-associated membrane protein 8 [K08512]
* YKT6 (102457967): synaptobrevin homolog YKT6 [K08516]
* UBC (102444875): polyubiquitin-C [K08770]
* UBB (102448158): polyubiquitin-B isoform X1 [K08770]
* DAPK1 (102444343): death-associated protein kinase 1 isoform X1 [K08803; EC 2.7.11.1]
* DAPK2 (102451247): death-associated protein kinase 2 isoform X2 [K08803; EC 2.7.11.1]
* DAPK3 (102454427): death-associated protein kinase 3 [K08803; EC 2.7.11.1]
* 102460485: death-associated protein kinase 2-like isoform X1 [K08803; EC 2.7.11.1]
* ERN2 (102447839): LOW QUALITY PROTEIN: serine/threonine-protein kinase/endoribonuclease IRE1-like [K08852; EC 2.7.11.1, 3.1.26.-]
* ERN1 (102457372): LOW QUALITY PROTEIN: serine/threonine-protein kinase/endoribonuclease IRE1-like [K08852; EC 2.7.11.1, 3.1.26.-]
* EIF2AK3 (102447378): eukaryotic translation initiation factor 2-alpha kinase 3 [K08860; EC 2.7.11.1]
* 102445122: microtubule-associated proteins 1A/1B light chain 3C-like [K10435]
* MAP1LC3A (102457299): microtubule-associated proteins 1A/1B light chain 3A [K10435]
* MAP1LC3B (102460163): microtubule-associated proteins 1A/1B light chain 3B [K10435]
* MAP1LC3C (102463228): microtubule-associated proteins 1A/1B light chain 3C [K10435]
* BIRC6 (102458066): baculoviral IAP repeat-containing protein 6 [K10586; EC 2.3.2.23]
* HMGB1 (102454149): high mobility group protein B1 [K10802]
* SH3GLB1 (102446114): endophilin-B1 isoform X1 [K11248]
* TANK (102461454): TRAF family member-associated NF-kappa-B activator [K12650]
* SQSTM1 (102457855): sequestosome-1 [K14381]
* BNIP3 (102449344): BCL2/adenovirus E1B 19 kDa protein-interacting protein 3 [K15464]
* IRS1 (102443394): insulin receptor substrate 1 [K16172]
* 102449038: Ras-related GTP-binding protein A/B [K16185]
* RRAGC (102448759): Ras-related GTP-binding protein C/D [K16186]
* RRAGD (102452177): Ras-related GTP-binding protein C/D [K16186]
* EIF2AK4 (102458467): eIF-2-alpha kinase GCN2 isoform X1 [K16196; EC 2.7.11.1]
* RB1CC1 (102459034): RB1-inducible coiled-coil protein 1 isoform X3 [K17589]
* ZFYVE1 (102444072): zinc finger FYVE domain-containing protein 1 [K17603]
* IGBP1 (102451707): immunoglobulin-binding protein 1 [K17606]
* ATG10 (102459714): ubiquitin-like-conjugating enzyme ATG10 [K17888]
* ATG14 (102454539): beclin 1-associated autophagy-related key regulator [K17889]
* ATG16L1 (102462041): autophagy-related protein 16-1 isoform X2 [K17890]
* ATG2B (102460860): autophagy-related protein 2 homolog B isoform X1 [K17906]
* ATG2A (102461517): autophagy-related protein 2 homolog A [K17906]
* ATG9A (102450218): autophagy-related protein 9A-like [K17907]
* WIPI2 (102449560): WD repeat domain phosphoinositide-interacting protein 2 [K17908]
* WIPI1 (102458634): WD repeat domain phosphoinositide-interacting protein 1 [K17908]
* AMBRA1 (102450852): activating molecule in BECN1-regulated autophagy protein 1 [K17985]
* NBR1 (102445167): next to BRCA1 gene 1 protein isoform X3 [K17987]
* PRKCQ (102453686): protein kinase C theta type isoform X1 [K18052; EC 2.7.11.13]
* MTMR4 (102443507): myotubularin-related protein 4 isoform X3 [K18082; EC 3.1.3.48, 3.1.3.64, 3.1.3.95]
* MTMR3 (102444511): myotubularin-related protein 3 [K18082; EC 3.1.3.48, 3.1.3.64, 3.1.3.95]
* MTMR14 (102446720): myotubularin-related protein 14 [K18086; EC 3.1.3.64, 3.1.3.95]
* RUBCN (102446406): run domain Beclin-1-interacting and cysteine-rich domain-containing protein [K19330]
* ATG101 (102454741): autophagy-related protein 101 [K19730]
* OPTN (102462817): optineurin isoform X1 [K19946]
* 102444442: vacuolar protein sorting-associated protein 11 homolog [K20179]
* VPS11 (102462599): vacuolar protein sorting-associated protein 11 homolog isoform X1 [K20179]
* VPS16 (102447969): LOW QUALITY PROTEIN: vacuolar protein sorting-associated protein 16 homolog [K20180]
* VPS18 (102447191): vacuolar protein sorting-associated protein 18 homolog isoform X2 [K20181]
* VPS33A (102447085): vacuolar protein sorting-associated protein 33A [K20182]
* VPS39 (102453017): vam6/Vps39-like protein [K20183]
* VPS41 (102456541): vacuolar protein sorting-associated protein 41 homolog isoform X2 [K20184]
* DEPTOR (102446090): DEP domain-containing mTOR-interacting protein isoform X1 [K20402]
* 102449711: DEP domain-containing mTOR-interacting protein-like isoform X2 [K20402]
* ATG16L2 (102462441): autophagy-related protein 16-2 [K20868]
* SUPT20H (102448804): transcription factor SPT20 homolog [K21245]
* NRBF2 (102458864): nuclear receptor-binding factor 2 [K21246]
* TP53INP2 (102445905): tumor protein p53-inducible nuclear protein 2 [K21247]
* VMP1 (102459770): vacuole membrane protein 1 [K21248]
* UVRAG (102456501): UV radiation resistance-associated gene protein [K21249]
* TAX1BP1 (102453189): tax1-binding protein 1 isoform X1 [K21347]
* CALCOCO2 (102449759): calcium-binding and coiled-coil domain-containing protein 2 [K21348]
* ULK1 (102443852): serine/threonine-protein kinase ULK1 [K21357; EC 2.7.11.1]
* WDFY3 (102463270): WD repeat and FYVE domain-containing protein 3 isoform X1 [K22262]
* WDR45B (102457642): WD repeat domain phosphoinositide-interacting protein 3 isoform X1 [K22991]
* WDR45 (142826080): WD repeat-containing protein 45 [K22991]
* PLEKHM1 (102460104): LOW QUALITY PROTEIN: pleckstrin homology domain-containing family M member 1 [K23282]
* C9orf72 (102458460): guanine nucleotide exchange C9orf72 homolog [K23609]
* WDR41 (102452552): WD repeat-containing protein 41 [K23610]
* SMCR8 (102445329): guanine nucleotide exchange protein SMCR8 isoform X1 [K23611]
* EPG5 (102447392): ectopic P granules protein 5 homolog [K23883]
* GORASP2 (102453324): Golgi reassembly-stacking protein [K26797]
* GORASP1 (106731816): Golgi reassembly-stacking protein [K26797]

This pathway is Autophagy - animal - Pelodiscus sinensis (Chinese soft-shelled turtle).
KEGG pathway pss04140
Class: Cellular Processes > Transport and catabolism
